Vesicle trafficking > post-Golgi trafficking > vesicle tethering > Golgin-mediated tethering > golgin (CASP)
Glycine max, MapMan bin assignment (PLAZA 5.0)

Identifier: 22.3.4.10.2
Parent bin: Vesicle trafficking > post-Golgi trafficking > vesicle tethering > Golgin-mediated tethering

Genes assigned to this bin (2):
- LOC100780863 (protein CASP)
- LOC100784316 (protein CASP)
